D-Amino acid metabolism - Macrosteles quadrilineatus (aster leafhopper)
KEGG pathway mqu00470
Organism: Macrosteles quadrilineatus (aster leafhopper) (Eukaryotes > Animals > Insects > other Insecta)
Derived from the reference map by orthology, which does not show that the pathway is active here.
Class: Metabolism > Metabolism of other amino acids

Reactions:
* D-Aspartate => Oxaloacetate. D-Aspartate + H2O + Oxygen <=> Oxaloacetate + Ammonia + Hydrogen peroxide (R00359, EC 1.4.3.1). Catalysed by D-aspartate oxidase: 129002061, 129002122, 129002802, 129002915.
* D-Glutamine => D-Glutamate. D-Glutamine + H2O <=> D-Glutamate + Ammonia (R01579, EC 3.5.1.2). Catalysed by glutaminase: GLS (128989565).
